Organism: Eragrostis curvula
Source: MapMan bin assignment (PLAZA 5.0)

Genes assigned to this bin (6):
EJB05_25222, EJB05_36710, EJB05_35735, EJB05_18314, EJB05_35714, EJB05_01644

MapMan bin: Vesicle trafficking > post-Golgi trafficking > vacuolar protein sorting > regulatory factor (COV1)
Identifier: 22.3.3.3
Parent bin: Vesicle trafficking > post-Golgi trafficking > vacuolar protein sorting
